# Phytohormone action > cytokinin > perception and signal transduction > B-type ARR response activator

Organism: Sequoiadendron giganteum
Source: MapMan bin assignment (PLAZA 5.0)

Genes assigned to this bin (11):
SEGI_00771, SEGI_01478, SEGI_07040, SEGI_08296, SEGI_17815, SEGI_26960, SEGI_33069, SEGI_34101, SEGI_38578, SEGI_38939, SEGI_39684

Identifier: 11.4.2.4
Parent bin: Phytohormone action > cytokinin > perception and signal transduction
